Gut microbiome atlas model msp_0773: Fatty Acid Degradation
Organism: unclassified Clostridiales Family XIII. Incertae Sedis (metagenomic species pangenome msp_0773)
11 reactions.
The model file names no subsystems; reactions are grouped by the subsystem or pathway that their identifiers have in BiGG, VMH, KEGG or MetaCyc, so a group may be only a fragment of its pathway.

1. Acetyl-CoA:acetyl-CoA C-acetyltransferase (rxn00178), EC 2.3.1.16, 2.3.1.9
   CoA + Acetoacetyl-CoA -> 2 Acetyl-CoA  (cytosol)

2. Palmitoyl-CoA:oxygen 2-oxidoreductase (rxn00946), EC 1.3.3.6, 1.3.99.3, 1.3.99.13, 1.3.99.-
   FADH2 + (2E)-Hexadecenoyl-CoA -> FAD + Palmitoyl-CoA  (cytosol)

3. (S)-3-Hydroxybutanoyl-CoA hydro-lyase (rxn02167), EC 4.2.1.17
   (S)-3-Hydroxybutyryl-CoA <-> H2O + Crotonyl-CoA  (cytosol)

4. Butanoyl-CoA:oxygen 2-oxidoreductase (rxn00872), EC 1.3.3.6, 1.3.99.2, 1.3.99.3, 1.3.99.-
   Crotonyl-CoA + FADH2 -> FAD + Butyryl-CoA  (cytosol)

5. Octanoyl-CoA:oxygen 2-oxidoreductase (rxn02679), EC 1.3.3.6, 1.3.99.3, 1.3.99.13, 1.3.99.-
   FADH2 + (2E)-Octenoyl-CoA -> FAD + Octanoyl-CoA  (cytosol)

6. Lauroyl-CoA:(acceptor) 2,3-oxidoreductase (rxn02720), EC 1.3.3.6, 1.3.99.3, 1.3.99.13, 1.3.99.-
   FADH2 + (2E)-Dodecenoyl-CoA -> FAD + Lauroyl-CoA  (cytosol)

7. Tetradecanoyl-CoA:(acceptor) 2,3-oxidoreductase (rxn02803), EC 1.3.3.6, 1.3.99.3, 1.3.99.13, 1.3.99.-
   FADH2 + (2E)-Tetradecenoyl-CoA -> FAD + Myristoyl-CoA  (cytosol)

8. Hexanoyl-CoA:(acceptor) 2,3-oxidoreductase (rxn03251), EC 1.3.3.6, 1.3.99.2, 1.3.99.3, 1.3.99.13, 1.3.99.-
   FADH2 + (2E)-Hexenoyl-CoA -> FAD + Hexanoyl-CoA  (cytosol)

9. Decanoyl-CoA:(acceptor) 2,3-oxidoreductase (rxn03253), EC 1.3.3.6, 1.3.99.3, 1.3.99.13, 1.3.99.-
   FADH2 + (2E)-Decenoyl-CoA -> FAD + Decanoyl-CoA  (cytosol)

10. primary_alcohol:NAD+ oxidoreductase (rxn05871), EC 1.1.1.1, 1.1.1.71
   NADH + H+ + RCHO -> NAD + 1-Alcohol  (cytosol)

11. Rubredoxin:NAD+ oxidoreductase (rxn06071), EC 1.18.1.1, 1.18.1.4
   NAD + Reduced rubredoxin <-> NADH + H+ + Oxidized rubredoxin  (cytosol)